MapMan bin: Coenzyme metabolism > tetrapyrrol biosynthesis > protoporphyrin IX formation > coproporphyrinogen III oxidase activities > HemN oxygen-independent coproporphyrinogen III oxidase
Species: Ostreococcus lucimarinus
Database: MapMan bin assignment (Mercator4 X4, Ensembl Plants 39)
Identifier: 7.12.4.2.2
Parent bin: Coenzyme metabolism > tetrapyrrol biosynthesis > protoporphyrin IX formation > coproporphyrinogen III oxidase activities

Genes assigned to this bin (1):
- OSTLU_10143 (predicted protein)
